Methane metabolism - Streptomyces kordofanensis
KEGG pathway skor00680
Organism: Streptomyces kordofanensis (Prokaryotes > Bacteria > Actinomycetota > Streptomyces)
The steps and any description are KEGG's general ones. This genome's genes are matched to them by orthology.
Only part of this genome's gene assignments is listed here.
Class: Metabolism > Energy metabolism

Methane is metabolized principally by methanotrophs and methanogens in the global carbon cycle. Methanotrophs consume methane as the only source of carbon, while methanogens produce methane as a metabolic byproduct. Methylotrophs, which are microorganisms that can obtain energy for growth by oxidizing one-carbon compounds, such as methanol and methane, are situated between methanotrophs and methanogens. Methanogens can obtain energy for growth by converting a limited number of substrates to methane under anaerobic conditions. Three types of methanogenic pathways are known: CO2 to methane, methanol to methane, and acetate to methane. Methanogens use 2-mercaptoethanesulfonate (CoM; coenzyme M) as the terminal methyl carrier in methanogenesis and have four enzymes for CoM biosynthesis. Coenzyme B-Coenzyme M heterodisulfide reductase (Hdr), requiring for the final reaction steps of methanogenic pathway, is divided into two types: cytoplasmic HdrABC in most methanogens and membrane-bound HdrED in Methanosarcina species. In methanotrophs and methyltrophs methane is oxidized to form formaldehyde, which is at the diverging point for further oxidation to CO2 for energy source and assimilation for biosynthesis. There are three pathways that convert formaldehyde to C2 or C3 compounds: serine pathway, ribulose monophosphate pathway, and xylulose monophosphate pathway. The first two pathways are found in prokaryotes and the third is found in yeast. As a special case of methylotrophs, various amines can be used as carbon sources in trimethylamine metabolism.

## Serine biosynthesis, glycerate-3P => serine (module M00020, partly present)
(1) 3-Phospho-D-glycerate => 3-Phosphonooxypyruvate. Reaction R01513.
(2) 3-Phosphonooxypyruvate => O-Phospho-L-serine. O-Phospho-L-serine + 2-Oxoglutarate <=> 3-Phosphonooxypyruvate + L-Glutamate (R04173, EC 2.6.1.52). Catalysed by phosphoserine aminotransferase: serC (LUW75_14265).
(3) O-Phospho-L-serine => L-Serine. O-Phospho-L-serine + H2O <=> L-Serine + Orthophosphate (R00582, EC 3.1.3.3). Catalysed by phosphoserine phosphatase: serB (LUW75_19925).

## Further reactions
Phosphoenolpyruvate => Oxaloacetate. Orthophosphate + Oxaloacetate <=> H2O + Phosphoenolpyruvate + CO2 (R00345, EC 4.1.1.31). Catalysed by phosphoenolpyruvate carboxylase: ppc (LUW75_15080).
Acetyl phosphate <=> Acetyl-CoA. Acetyl-CoA + Orthophosphate <=> CoA + Acetyl phosphate (R00230, EC 2.3.1.8). Catalysed by phosphate acetyltransferase: pta (LUW75_05625).
Acetate <=> Acetyl-CoA. ATP + Acetate + CoA <=> AMP + Diphosphate + Acetyl-CoA (R00235, EC 6.2.1.1). Catalysed by acetyl-CoA synthetase: acs (LUW75_11015).
(2S)-Lactyl-2-diphospho-5'-guanosine + 7,8-Didemethyl-8-hydroxy-5-deazariboflavin => Coenzyme F420-0. 7,8-Didemethyl-8-hydroxy-5-deazariboflavin + (2S)-Lactyl-2-diphospho-5'-guanosine <=> Coenzyme F420-0 + GMP (R09398, EC 2.7.8.28). Catalysed by LPPG:FO 2-phospho-L-lactate transferase: cofD (LUW75_15620).
D-Fructose 1,6-bisphosphate => D-Fructose 6-phosphate. D-Fructose 1,6-bisphosphate + H2O <=> D-Fructose 6-phosphate + Orthophosphate (R00762, EC 3.1.3.11). Catalysed by fructose-1,6-bisphosphatase II: glpX (LUW75_07195).
Enolpyruvoyl-2-diphospho-5'-guanosine + 7,8-Didemethyl-8-hydroxy-5-deazariboflavin => Dehydro coenzyme F420-0. Enolpyruvoyl-2-diphospho-5'-guanosine + 7,8-Didemethyl-8-hydroxy-5-deazariboflavin <=> GMP + Dehydro coenzyme F420-0 (R12648, EC 2.7.8.28). Catalysed by LPPG:FO 2-phospho-L-lactate transferase: cofD.
